Pathway: Other types of O-glycan biosynthesis - Microbacterium lushaniae
KEGG pathway mlz00514
Organism: Microbacterium lushaniae (Prokaryotes > Bacteria > Actinomycetota > Microbacterium)
Genes are placed on KEGG's reference pathway by orthology. The organism may not use every step.
Class: Metabolism > Glycan biosynthesis and metabolism

O-linked glycosylation is the attachment of monosaccharides to the hydroxyl groups of amino acids, mostly serine and threonine, and is found in eukaryotes, archaea and bacteria. O-glycans exhibit diverse types of modifications where the innermost monosaccharide is N-acetylgalactosamine (map00512), mannose in mammals (map00515), and others (this map) including N-acetylglucosamine, fucose, glucose, galactose, mannose in yeast and arabinose in plants.

## Reactions
Dolichyl phosphate D-mannose + [Protein]-L-serine <=> Dolichyl phosphate + G13027 (R07620, EC 2.4.1.109). Catalysed by dolichyl-phosphate-mannose-protein mannosyltransferase: F6J85_11725.
